Organism: Halomonas shengliensis. Proteins placed by automatic annotation (unreviewed entries).

Other members. Genes: lspA (SAMN04487957_10372, A0A1H0G519), lspA (SAMN04487957_11320, A0A1H0MRK6), lspA (SAMN04487957_11417, A0A1H0N367)

Pathway: lipoprotein biosynthesis (signal peptide cleavage) (protein modification) in Halomonas shengliensis.
